Pathway: beta-Lactam resistance - Novosphingobium humi
KEGG pathway nhum01501
Organism: Novosphingobium humi (Prokaryotes > Bacteria > Alphaproteobacteria > Novosphingobium)
Derived from the reference map by orthology, which does not show that the pathway is active here.
Only part of this genome's gene assignments is listed here.
Class: Human Diseases > Drug resistance: antimicrobial

The beta-lactam antibiotics are the most widely used group of antibiotics, which exert their effect by interfering with the structural crosslinking of peptidoglycans in bacterial cell walls. Over the past decades, a rapid increase in the number of beta-lactam-resistant clinical isolates is observed. Bacterial resistance to beta-lactam antibiotics can be achieved by any of the following strategies: producing inactivating enzymes called beta-lactamases, altering the beta-lactam targets of penicillin-binding proteins (PBPs), reducing transport of beta-lactams into the periplasmic space via changes in porins, and using the mechanisms for exclusion of beta-lactams by way of efflux pumps. Resistance may result from intrinsic properties of organisms, through gene mutations, and through plasmid- and transposon-specified genes.

[Interactions and regulation (reference wiring, genes placed by orthology)]
* beta-Lactam antibiotics inhibits PQ457_04240 [mrcA] and PQ457_08425 [acrA]/PQ457_18160 [acrA].

[Genes]
* nagZ (PQ457_02680): beta-N-acetylhexosaminidase [K01207; EC 3.2.1.52]
* PQ457_08425: efflux RND transporter periplasmic adaptor subunit [K03585]
* PQ457_18160: efflux RND transporter periplasmic adaptor subunit [K03585]
* PQ457_04240: transglycosylase domain-containing protein [K05366; EC 2.4.99.28, 3.4.16.4]
* PQ457_21290: ATP-binding protein [K18143; EC 2.7.13.3]

[Modules complete in this genome]
* Multidrug resistance, efflux pump AdeABC (M00649)
